Glutathione metabolism in Myotis davidii

Class: Sulfur metabolism. Proteins placed by automatic annotation (unreviewed entries).

Member: gamma-glutamyltransferase (EC 2.3.2.2); glutathione gamma-glutamate hydrolase (EC 3.4.19.13). Genes: MDA_GLEAN10022762 (L5LUA1)
  an N-terminal (5-L-glutamyl)-[peptide] + an alpha-amino acid = 5-L-glutamyl amino acid + an N-terminal L-alpha-aminoacyl-[peptide] [RHEA:23904]
  glutathione + H2O = L-cysteinylglycine + L-glutamate [RHEA:28807]
  an S-substituted glutathione + H2O = an S-substituted L-cysteinylglycine + L-glutamate [RHEA:59468]
